Lysine degradation - Methanococcus voltae
KEGG pathway mvo00310
Organism: Methanococcus voltae (Prokaryotes > Archaea > Methanobacteriota > Methanococcus)
Derived from the reference map by orthology, which does not show that the pathway is active here.
Class: Metabolism > Amino acid metabolism

Reactions
* Acetoacetyl-CoA => Acetyl-CoA. 2 Acetyl-CoA <=> CoA + Acetoacetyl-CoA (R00238, EC 2.3.1.9). Catalysed by acetyl-CoA C-acetyltransferase: Mvol_0282.
* Enzyme N6-(dihydrolipoyl)lysine => Enzyme N6-(lipoyl)lysine. Enzyme N6-(dihydrolipoyl)lysine + NAD+ <=> Enzyme N6-(lipoyl)lysine + NADH + H+ (R07618, EC 1.8.1.4). Catalysed by dihydrolipoyl dehydrogenase: Mvol_0623.
